One subsystem of EMBL GEMs Bacillus shacheensis HNA 14, a genome-scale metabolic model of Bacillus shacheensis HNA 14: 6 reactions and 4 genes.
The model file names no subsystems; reactions are grouped by the subsystem or pathway that their identifiers have in BiGG, VMH, KEGG or MetaCyc, so a group may be only a fragment of its pathway.

1. Murein D,D-carboxypeptidase (murein5p3p) (periplasm), EC 3.4.16.4
   H2O + Two linked disacharide pentapeptide and tripeptide murein units (uncrosslinked, middle of chain) → D-Alanine + Two linked disacharide tetrapeptide and tripeptide murein units (uncrosslinked, middle of chain)  (periplasm)
   Genes: WP_059106185.1

2. Murein polymerizing transglycosylase
   2 Undecaprenyl-diphospho-N-acetylmuramoyl-(N-acetylglucosamine)-L-ala-D-glu-meso-2,6-diaminopimeloyl-D-ala-D-ala [cytosol] → 2 H+ [cytosol] + 2 Undecaprenyl diphosphate [cytosol] + Two linked disacharide pentapeptide murein units (uncrosslinked, middle of chain) [periplasm]
   Genes: WP_059104704.1 or WP_082676426.1

3. Murein crosslinking transpeptidase 1B:(A2pm->A2pm) (periplasm)
   Two linked disacharide pentapeptide murein units (uncrosslinked, middle of chain) → D-Alanyl-D-alanine + Two disacharide linked murein units, pentapeptide corsslinked tripeptide (A2pm->A2pm) (middle of chain)  (periplasm)
   Genes: WP_059105372.1

4. Murein L,D-carboxypeptidase (murein5px3p) (periplasm), EC 3.4.17.13
   H2O + Two disacharide linked murein units, pentapeptide corsslinked tripeptide (A2pm->A2pm) (middle of chain) → D-Alanyl-D-alanine + Two disacharide linked murein units, tripeptide crosslinked tripeptide (A2pm->A2pm) (middle of chain)  (periplasm)

5. Murein D,D-carboxypeptidase (murein5p5p) (periplasm), EC 3.4.16.4
   H2O + Two linked disacharide pentapeptide murein units (uncrosslinked, middle of chain) → D-Alanine + Two linked disacharide pentapeptide and tetrapeptide murein units (uncrosslinked, middle of chain)  (periplasm)
   Genes: WP_059106185.1

6. Murein D,D-carboxypeptidase (murein5p4p) (periplasm), EC 3.4.16.4
   H2O + Two linked disacharide pentapeptide and tetrapeptide murein units (uncrosslinked, middle of chain) → D-Alanine + Two linked disacharide tetrapeptide murein units (uncrosslinked, middle of chain)  (periplasm)
   Genes: WP_059106185.1

Genes: WP_059105372.1, WP_059106185.1, WP_059104704.1, WP_082676426.1

Subsystem: Murein Biosynthesis